UMP biosynthesis via salvage pathway in Pseudovibrio denitrificans

Class: Pyrimidine metabolism. Proteins placed by automatic annotation (unreviewed entries).

Sub-pathway: UMP from uracil
Step 1 of 1: uracil phosphoribosyltransferase (EC 2.4.2.9). Genes: upp (SAMN05444141_106256, A0A1I7CPV0)
  UMP + diphosphate = 5-phospho-alpha-D-ribose 1-diphosphate + uracil [RHEA:13017]
